Oribacterium_sp._NK2B42_[OrispNK2B42_FD]-draft (thh32/MiMiC2): reductive TCA cycle I
Organism: Oribacterium sp. NK2B42
16 reactions and 6 genes.

- H2O + ATP + Pyruvate -> Phosphate + 3 H+ + AMP + Phosphoenolpyruvate in the cytosol. ATP:pyruvate,water phosphotransferase (EC 2.7.9.2), encoded by scaffold00015_27944_25311.
- L-Malate <-> H2O + Fumarate in the cytosol. (S)-malate hydro-lyase (fumarate-forming) (EC 4.2.1.2), encoded by scaffold00027_32428_31094.
- Citrate <-> Isocitrate in the cytosol. citrate hydroxymutase (EC 4.2.1.3, 4.2.1.4), encoded by (scaffold00012_18332_20461 or scaffold00012_3367_5418) and scaffold00037_25749_26693.
- NADP + Isocitrate -> CO2 + 2-Oxoglutarate + NADPH in the cytosol. Isocitrate:NADP+ oxidoreductase (decarboxylating) (EC 1.1.1.42), encoded by scaffold00012_6400_7395.
- NADP + Isocitrate <-> H+ + NADPH + Oxalosuccinate in the cytosol. Isocitrate:NADP+ oxidoreductase (decarboxylating) (EC 1.1.1.42), encoded by scaffold00012_6400_7395.
- H+ + Oxalosuccinate -> CO2 + 2-Oxoglutarate in the cytosol. oxalosuccinate carboxy-lyase (2-oxoglutarate-forming) (EC 1.1.1.42), encoded by scaffold00012_6400_7395.
- NADP + D-threo-Isocitric acid <-> H+ + NADPH + Oxalosuccinate in the cytosol. Isocitrate:NADP+ oxidoreductase (EC 1.1.1.42), encoded by scaffold00012_6400_7395.
- NADP + D-erythro-Isocitric acid <-> H+ + NADPH + Oxalosuccinate in the cytosol. Isocitrate:NADP+ oxidoreductase (EC 1.1.1.42), encoded by scaffold00012_6400_7395.
- Isocitrate <-> H2O + cis-Aconitate in the cytosol. isocitrate hydro-lyase (cis-aconitate-forming) (EC 4.2.1.3, 4.2.1.4), encoded by (scaffold00012_18332_20461 or scaffold00012_3367_5418) and scaffold00037_25749_26693.
- Citrate <-> H2O + cis-Aconitate in the cytosol. citrate hydro-lyase (cis-aconitate-forming) (EC 4.2.1.3, 4.2.1.4), encoded by (scaffold00012_18332_20461 or scaffold00012_3367_5418) and scaffold00037_25749_26693.
- D-threo-Isocitric acid <-> H2O + cis-Aconitate in the cytosol. isocitrate hydro-lyase (cis-aconitate-forming) (EC 4.2.1.3, 4.2.1.4), encoded by (scaffold00012_18332_20461 or scaffold00012_3367_5418) and scaffold00037_25749_26693.
- D-erythro-Isocitric acid <-> H2O + cis-Aconitate in the cytosol. isocitrate hydro-lyase (cis-aconitate-forming) (EC 4.2.1.3, 4.2.1.4), encoded by (scaffold00012_18332_20461 or scaffold00012_3367_5418) and scaffold00037_25749_26693.
- Citrate <-> D-threo-Isocitric acid in the cytosol. citrate hydroxymutase (EC 4.2.1.3, 4.2.1.4), encoded by (scaffold00012_18332_20461 or scaffold00012_3367_5418) and scaffold00037_25749_26693.
- NADP + D-threo-Isocitric acid -> CO2 + 2-Oxoglutarate + NADPH in the cytosol. Isocitrate:NADP+ oxidoreductase (decarboxylating) (EC 1.1.1.42), encoded by scaffold00012_6400_7395.
- Citrate <-> D-erythro-Isocitric acid in the cytosol. citrate hydroxymutase (EC 4.2.1.3, 4.2.1.4), encoded by (scaffold00012_18332_20461 or scaffold00012_3367_5418) and scaffold00037_25749_26693.
- NADP + D-erythro-Isocitric acid -> CO2 + 2-Oxoglutarate + NADPH in the cytosol. Isocitrate:NADP+ oxidoreductase (decarboxylating) (EC 1.1.1.42), encoded by scaffold00012_6400_7395.

Genes: scaffold00015_27944_25311, scaffold00012_6400_7395, scaffold00027_32428_31094, scaffold00012_18332_20461, scaffold00012_3367_5418, scaffold00037_25749_26693